molybdenum cofactor biosynthesis

Organism: Cicer arietinum ICC4958
Source: Carietinum_icc4958Cyc enzyme list, placed on PMN pathways by enzyme name (computationally predicted pathway/genome database)

Reaction steps:
1. S-adenosyl-L-methionine + GTP + a reduced two electron carrier => (8S)-3',8-cyclo-7,8-dihydroguanosine 5'-triphosphate + L-methionine + 5'-deoxyadenosine + an oxidized electron carrier + H+ (EC 4.1.99.22; RXN-8340)
   enzyme: GTP 3',8'-cyclase, encoded by Ca_25777, Ca_10733
2. (8S)-3',8-cyclo-7,8-dihydroguanosine 5'-triphosphate => cyclic pyranopterin phosphate + diphosphate (EC 4.6.1.17; RXN-17809)
   enzyme: cyclic pyranopterin monophosphate synthase, encoded by Ca_10733
3. cyclic pyranopterin phosphate + 2 thiocarboxylated [small subunit of molybdopterin synthase] + H2O => molybdopterin + 2 small subunit of molybdopterin synthase + 3 H+ (EC 2.8.1.12; RXN-8342)
   enzyme: molybdopterin synthase, encoded by Ca_25627, Ca_12722
   follows step 5
4. a small subunit of molybdopterin synthase + ATP + H+ => a carboxy-adenylated [small subunit of molybdopterin synthase] + diphosphate (EC 2.7.7.80; RXN-11361)
   enzyme: molybdopterin-synthase adenylyltransferase, encoded by Ca_13469, Ca_27455, Ca_21699
5. a carboxy-adenylated [small subunit of molybdopterin synthase] + a [molybdopterin synthase sulfurtransferase]-S-sulfanyl-L-cysteine + a reduced two electron carrier => a thiocarboxylated [small subunit of molybdopterin synthase] + a [molybdopterin synthase sulfurtransferase]-L-cysteine + AMP + an oxidized electron carrier + H+ (EC 2.8.1.11; RXN-12473)
   enzyme: molybdopterin synthase sulfurtransferase, encoded by Ca_13469, Ca_27455, Ca_21699
6. H+ + molybdopterin + ATP => adenylyl-molybdopterin + diphosphate (EC 2.7.7.75; RXN-8344)
   enzyme: molybdopterin adenylyltransferase, encoded by Ca_13397, Ca_25862, Ca_03349
   follows step 3
7. adenylyl-molybdopterin + molybdate + H+ => MoO2-molybdopterin cofactor + AMP + H2O (EC 2.10.1.1; RXN-8348)
   enzyme: molybdopterin molybdotransferase, encoded by Ca_13397, Ca_25862, Ca_08034, Ca_03349
8. L-cysteine + an [L-cysteine desulfurase]-L-cysteine <=> L-alanine + an [L-cysteine desulfurase]-S-sulfanyl-L-cysteine (EC 2.8.1.7; RXN0-308)
   enzyme: L-cysteine:[protein cysteine] sulfurtransferase, encoded by Ca_13668, Ca_15844, Ca_15845, Ca_18557, Ca_18737

Genes (16): Ca_25777, Ca_10733, Ca_25627, Ca_12722, Ca_13469, Ca_27455, Ca_21699, Ca_13397, Ca_25862, Ca_03349, Ca_08034, Ca_13668, Ca_15844, Ca_15845, Ca_18557, Ca_18737

Identifier: PWY-6823
Pathway class: Molybdenum-Containing Cofactor Biosynthesis
Linked pathways: molybdopterin -> molybdenum cofactor biosynthesis
Evidence in the reference record: experimental

Summary (from the reference record of this pathway):
General Background The transition element molybdenum (Mo) has been long known as an essential micronutrient across the kingdoms of plants, animals, fungi and bacteria. However, molybdate itself is catalytically inactive and, with the exception of bacterial nitrogenase, needs to be activated through complexation by a special cofactor. There are several molybdenum cofactors, including molybdopterin (MPT), guanylyl molybdenum cofactor (MGD), cytidylyl molybdenum cofactor, or others [PMID 1587808]. The chemical nature and biosynthesis of molybdenum cofactors have been investigated in detail in bacteria [PMID 7836363, 8514783, 8514782, 1587808, 14761975] and plants [PMID 16669776, 16784786, 12147719, 16234918, 9421926]. All of the different cofactors are synthesized from molybdopterin (MPT). The variability of the molybdenum cofactors found in bacteria is achieved by the attachment of GMP, AMP, IMP, or CMP to the phosphate group of MPT. The MPT structure is conserved in all organisms and it has been demonstrated that its biosynthesis is preserved in bacteria and plants alike. It is produced from GTP via cyclic pyranopterin monophosphate (precursor Z) in two steps catalyzed by cyclic pyranopterin monophosphate synthase and molybdopterin synthase [PMID 7890743]. The small subunits of MPT synthases from different organisms (such as the bacterial MoaD protein) contain a double glycine motif at the C terminus. The free carboxylate group of the terminal glycine is activated by an accessory protein (MoeB in bacteria, MOCS3 in humans and Cnx5 in plants) to a carboxy-adenylate form, which is then sulfurylated by a sulfurase, resulting in a thiocarboxylate. Each small subunit in the complex donates the sulfur atom of the thiocarboxylate to cyclic pyranopterin monophosphate, resulting in formation of molybdopterin [PMID 11459846]. The insertion of Mo into molybdopterin, forming the biologically active prosthetic group, is catalyzed in eukaryotes by a multifunctional two-domain protein. The protein first activates molybdopterin to adenylyl-molybdopterin [PMID 15504727, 9341109, 11554796, 12590921, 10823911] and then inserts molybdate into the cofactor in a step that involves AMP cleavage [PMID 16636046, 15504727]. In a somewhat analogous manner, in Escherichia coli the MoeA protein mediates ligation of Mo to molybdopterin while the MogA protein enhances this process in an ATP-dependent manner [PMID 17198377]. The insertion of Mo coincides with the release of copper bound to the molybdopterin dithiolate sulfur [PMID 15306815] which seems to play a more stabilizing role of MPT-AMP than being actively involved in Mo insertion [PMID 16636046]. About This Pathway A difference between the prokaryotic and eukaryotic pathways occurs early in the pathway. In the bacterial pathway, the cysteine desulfurase (IscS) transfers a sulfur atom from L-cysteine directly to the small subunit of the MPT synthase, MoaD. In the eukaryotic pathway the sulfur from L-cysteine is first transferred to a cysteine desulfurylase (NFS1) [PMID 18650437], which transfers it to the sulfurylase domain of MOCS3. The latter transfers the sulfur to the small subunit of the molybdopterin synthase. Other differences between the two pathways are at the enzyme level. Some of the eukaryotic enzymes are fusion proteins with two functional domains, each catalyzing a different step in the pathway, while the bacterial proteins are single domain enzymes and catalyze only a single step.
